Leucobacter sp. isolate H4 (Dengtongchu/Genome-metabolic-model): NO3 transport
Organism: Leucobacter sp.
1 reaction.
The model file names no subsystems; reactions are grouped by the subsystem or pathway that their identifiers have in BiGG, VMH, KEGG or MetaCyc, so a group may be only a fragment of its pathway.

Boundary reactions, extracellular space, both ways: Nitrate.